A KEGG organism pathway
Organism: Dechloromonas aromatica (Prokaryotes > Bacteria > Betaproteobacteria > Dechloromonas)
Genes are placed on KEGG's reference pathway by orthology. The organism may not use every step.

Reaction sequence 1 (genes listed for only part of it)
1. Tetrahydrofolate <=> 5,10-Methylenetetrahydrofolate. 5,10-Methylenetetrahydrofolate + Glycine + H2O <=> Tetrahydrofolate + L-Serine (R00945, EC 2.1.2.1). Catalysed by glycine hydroxymethyltransferase: Daro_0603.
2. 5,10-Methylenetetrahydrofolate <=> 5,10-Methenyltetrahydrofolate. 5,10-Methylenetetrahydrofolate + NADP+ <=> 5,10-Methenyltetrahydrofolate + NADPH (R01220, EC 1.5.1.5). Catalysed by methylenetetrahydrofolate dehydrogenase (NADP+) / methenyltetrahydrofolate cyclohydrolase: Daro_0448.
3. 5,10-Methenyltetrahydrofolate <=> 10-Formyltetrahydrofolate. 5,10-Methenyltetrahydrofolate + H2O <=> 10-Formyltetrahydrofolate + H+ (R01655, EC 3.5.4.9). Catalysed by methylenetetrahydrofolate dehydrogenase (NADP+) / methenyltetrahydrofolate cyclohydrolase: Daro_0448.
4. 10-Formyltetrahydrofolate <=> Tetrahydrofolate. Reaction R00943. No gene is listed for this step.

Reaction sequence 2 (genes listed for only part of it)
1. L-Methionine => S-Adenosyl-L-methionine. Orthophosphate + Diphosphate + S-Adenosyl-L-methionine <=> ATP + L-Methionine + H2O (R00177, EC 2.5.1.6). Catalysed by S-adenosylmethionine synthetase: Daro_0188.
2. S-Adenosyl-L-methionine => S-Adenosyl-L-homocysteine. S-Adenosyl-L-methionine + DNA cytosine <=> S-Adenosyl-L-homocysteine + 5-Methylcytosine in DNA (R04858, EC 2.1.1.37). Catalysed by DNA (cytosine-5)-methyltransferase 1: Daro_3525.
3. S-Adenosyl-L-homocysteine => L-Homocysteine. S-Adenosyl-L-homocysteine + H2O <=> Adenosine + L-Homocysteine (R00192, EC 3.13.2.1). Catalysed by adenosylhomocysteinase: Daro_0186.
4. L-Serine + L-Homocysteine => L-Cystathionine. Reaction R01290. No gene is listed for this step.

Further reactions
  5-Methyltetrahydrofolate <=> Tetrahydrofolate. 5-Methyltetrahydrofolate + L-Homocysteine <=> Tetrahydrofolate + L-Methionine (R00946, EC 2.1.1.13). Catalysed by 5-methyltetrahydrofolate--homocysteine methyltransferase: Daro_0046.
  Tetrahydrofolate <=> 5,10-Methylenetetrahydrofolate. [Protein]-S8-aminomethyldihydrolipoyllysine + Tetrahydrofolate <=> Dihydrolipoylprotein + 5,10-Methylenetetrahydrofolate + Ammonia (R04125, EC 2.1.2.10). Catalysed by glycine cleavage system T protein (aminomethyltransferase): Daro_2463.
  5,10-Methylenetetrahydrofolate <=> Dihydrofolate. dUMP + 5,10-Methylenetetrahydrofolate <=> Dihydrofolate + dTMP (R02101, EC 2.1.1.45). Catalysed by thymidylate synthase: Daro_0593.
  Dihydrofolate <=> Tetrahydrofolate. Tetrahydrofolate + NAD+ <=> Dihydrofolate + NADH + H+ (R00936, EC 1.5.1.3). Catalysed by dihydrofolate reductase: Daro_0579, Daro_1541.
  Dihydrofolate <=> Tetrahydrofolate. Tetrahydrofolate + NADP+ <=> Dihydrofolate + NADPH + H+ (R00939, EC 1.5.1.3). Catalysed by dihydrofolate reductase: Daro_0579, Daro_1541.
  5,10-Methylenetetrahydrofolate => 5-Methyltetrahydrofolate. 5-Methyltetrahydrofolate + NAD+ <=> 5,10-Methylenetetrahydrofolate + NADH + H+ (R07168, EC 1.5.1.54). Catalysed by methylenetetrahydrofolate reductase (NADH): Daro_0183.
  5,10-Methenyltetrahydrofolate => Folinic acid. Folinic acid <=> 5,10-Methenyltetrahydrofolate + H2O (R02300, EC 2.1.2.10). Catalysed by glycine cleavage system T protein (aminomethyltransferase): Daro_2463.
  Folinic acid => 5,10-Methenyltetrahydrofolate. ATP + Folinic acid + H+ <=> ADP + Orthophosphate + 5,10-Methenyltetrahydrofolate (R02301, EC 6.3.3.2). Catalysed by 5-formyltetrahydrofolate cyclo-ligase: Daro_4131.
  5,10-Methenyltetrahydrofolate => Tetrahydrofolate. 5'-Phosphoribosylglycinamide + 5,10-Methenyltetrahydrofolate + H2O <=> 5'-Phosphoribosyl-N-formylglycinamide + Tetrahydrofolate (R04326, EC 2.1.2.2). Catalysed by phosphoribosylglycinamide formyltransferase 1: Daro_3161.
  10-Formyltetrahydrofolate => Tetrahydrofolate. 10-Formyltetrahydrofolate + H2O <=> Formate + Tetrahydrofolate (R00944, EC 3.5.1.10). Catalysed by formyltetrahydrofolate deformylase: Daro_0056.
  10-Formyltetrahydrofolate <=> Tetrahydrofolate. 10-Formyltetrahydrofolate + 5'-Phosphoribosylglycinamide <=> Tetrahydrofolate + 5'-Phosphoribosyl-N-formylglycinamide (R04325, EC 2.1.2.2). Catalysed by phosphoribosylglycinamide formyltransferase 1: Daro_3161.
  10-Formyltetrahydrofolate <=> Tetrahydrofolate. 10-Formyltetrahydrofolate + 1-(5'-Phosphoribosyl)-5-amino-4-imidazolecarboxamide <=> Tetrahydrofolate + 1-(5'-Phosphoribosyl)-5-formamido-4-imidazolecarboxamide (R04560, EC 2.1.2.3). Catalysed by phosphoribosylaminoimidazolecarboxamide formyltransferase / IMP cyclohydrolase: Daro_3667.
  Folate => Tetrahydrofolate. Tetrahydrofolate + 2 NAD+ <=> Folate + 2 NADH + 2 H+ (R00937, EC 1.5.1.3). Catalysed by dihydrofolate reductase: Daro_0579, Daro_1541.
  Folate => Tetrahydrofolate. Tetrahydrofolate + 2 NADP+ <=> Folate + 2 NADPH + 2 H+ (R00940, EC 1.5.1.3). Catalysed by dihydrofolate reductase: Daro_0579, Daro_1541.
  Folate <=> Dihydrofolate. Dihydrofolate + NAD+ <=> Folate + NADH + H+ (R02235, EC 1.5.1.3). Catalysed by dihydrofolate reductase: Daro_0579, Daro_1541.
  Folate <=> Dihydrofolate. Dihydrofolate + NADP+ <=> Folate + NADPH + H+ (R02236, EC 1.5.1.3). Catalysed by dihydrofolate reductase: Daro_0579, Daro_1541.

Other genes on the map
  Daro_2465: glycine dehydrogenase (decarboxylating) alpha subunit / glycine dehydrogenase (decarboxylating) beta subunit [K00281; EC 1.4.4.2]
  Daro_0440: dihydrolipoamide dehydrogenase [K00382; EC 1.8.1.4]
  Daro_2857: dihydrolipoamide dehydrogenase [K00382; EC 1.8.1.4]
  Daro_1809: Glycine cleavage H-protein [K02437]
  Daro_2464: glycine cleavage system H protein [K02437]

The pathway described above: One carbon pool by folate - Dechloromonas aromatica
KEGG pathway dar00670
Class: Metabolism > Metabolism of cofactors and vitamins

Modules complete in this genome
  Tetrahydrofolate biosynthesis, GTP => THF (M00126)
  Glycine cleavage system (M00621)
